A KEGG organism pathway
Organism: Mycolicibacterium phocaicum (Prokaryotes > Bacteria > Actinomycetota > Mycolicibacterium)
The steps and any description are KEGG's general ones. This genome's genes are matched to them by orthology.

## Reactions
* L-Methionine => S-Adenosyl-L-methionine. Orthophosphate + Diphosphate + S-Adenosyl-L-methionine <=> ATP + L-Methionine + H2O (R00177, EC 2.5.1.6). Catalysed by S-adenosylmethionine synthetase: metK (MPHO_10010).
* cis-beta-D-Glucosyl-2-hydroxycinnamate => cis-2-Hydroxycinnamate. cis-beta-D-Glucosyl-2-hydroxycinnamate + H2O <=> cis-2-Hydroxycinnamate + D-Glucose (R04998, EC 3.2.1.21). Catalysed by beta-glucosidase: MPHO_16900.

This pathway is Biosynthesis of various plant secondary metabolites - Mycolicibacterium phocaicum.
KEGG pathway mphu00999
Class: Metabolism > Biosynthesis of other secondary metabolites
